Pathway: beta-Alanine metabolism - Corynebacterium efficiens
KEGG pathway cef00410
Organism: Corynebacterium efficiens (Prokaryotes > Bacteria > Actinomycetota > Corynebacterium)
Derived from the reference map by orthology, which does not show that the pathway is active here.
Class: Metabolism > Metabolism of other amino acids

## Reactions
* beta-Alanine <=> 3-Oxopropanoate. beta-Alanine + 2-Oxoglutarate <=> 3-Oxopropanoate + L-Glutamate (R00908, EC 2.6.1.55). Catalysed by taurine---2-oxoglutarate transaminase: putative aminotransferase (CE2336).
* beta-Alanine => Pantothenate. ATP + (R)-Pantoate + beta-Alanine <=> AMP + Diphosphate + Pantothenate (R02473, EC 6.3.2.1). Catalysed by pantoate--beta-alanine ligase: panC (CE0115), CE2534.
* L-Aspartate => beta-Alanine. L-Aspartate <=> beta-Alanine + CO2 (R00489, EC 4.1.1.11). Catalysed by aspartate 1-decarboxylase: panD (CE0135).
* 3-Aminopropanal => beta-Alanine. 3-Aminopropanal + NAD+ + H2O <=> beta-Alanine + NADH + H+ (R00904, EC 1.2.1.3). Catalysed by aldehyde dehydrogenase (NAD+): CE0079, CE0555.
* 4-Aminobutyraldehyde => 4-Aminobutanoate. 4-Aminobutyraldehyde + NAD+ + H2O <=> 4-Aminobutanoate + NADH + H+ (R02549, EC 1.2.1.3). Catalysed by aldehyde dehydrogenase (NAD+): CE0079, CE0555.

## Compounds on the reference map, across all species
Acetyl-CoA; L-Aspartate; Malonyl-CoA; beta-Alanine; Propanoyl-CoA; Uracil; L-Histidine; 3-Oxopropanoate; Spermidine; 4-Aminobutanoate; Malonate; Carnosine; 5,6-Dihydrouracil; 4-Aminobutyraldehyde; Spermine; Propynoate; Pantothenate; Propenoyl-CoA; 1,3-Diaminopropane; 3-Hydroxypropanoate; N-Acetyl-beta-alanine; beta-Alanyl-N(pi)-methyl-L-histidine; beta-Alanyl-CoA; 3-Ureidopropionate; D-4'-Phosphopantothenate; Quinolinate; beta-Alanyl-L-arginine; beta-Alanyl-L-lysine; 3-Aminopropanal; 3-Hydroxypropionyl-CoA; beta-Nitropropanoate; 3-Aminopropiononitrile
